EMBL GEMs Mycobacterium elephantis Lipa: Reactions with no subsystem
Organism: Mycobacterium elephantis Lipa
21 reactions and 12 genes.

1. ECHH 0
   H2 + 2 Ferredoxin (oxidized) 2[4Fe-4S] ⇌ 2 H+ + 2 Ferredoxin (reduced) 2[4Fe-4S]  (cytosol)

2. 3 hydroxyacyl CoA dehydratase  3 hydroxydodecanoyl CoA
   (S)-3-Hydroxydodecanoyl-CoA ⇌ H2O + Trans Dodec 2 enoyl CoA  (cytosol)
   Genes: WP_046750458.1 or ABQF28_RS25100

3. NAD(P)H-flavin oxidoreductase, EC 1.5.1.39
   Reduced FMN + NADP+ → FMN + H+ + NADPH  (cytosol)
   Genes: ABQF28_RS19305

4. Glutaredoxin reductase, EC 1.8.4.2
   Glutaredoxin (oxidized) + 2 Reduced glutathione → Glutaredoxin (reduced) + Oxidized glutathione  (cytosol)
   Genes: ABQF28_RS07375

5. SCYSSL
   2 Reduced glutathione + S-Sulfo-L-cysteine ⇌ L-Cysteine + Oxidized glutathione + H+ + Sulfite  (cytosol)

6. Cysteine lyase (nadph)
   L-Cysteine + H+ + NADPH → L-Alanine + Hydrogen sulfide + NADP+  (cytosol)
   Genes: WP_084730455.1

7. Biomass reaction
   0.000215957 10-Formyltetrahydrofolate + 0.497466 L-Alanine + 0.000215957 S-Adenosyl-L-methionine + 0.286451 L-Arginine + 0.233442 L-Asparagine + 0.233442 L-Aspartate + 52.4155 ATP + 0.00504062 Calcium + 0.00504062 Chloride + 0.000557809 CoA + 9.68419e-05 Co2+ + 0.129292 CTP + 0.000686609 Cu2+ + 0.0886878 L-Cysteine + 0.0253397 DATP + 0.0261638 DCTP + 0.0261638 DGTP + 0.0253397 DTTP + 0.000215957 FAD + 0.00650293 Fe2+ + 0.00756142 Fe3+ + 0.254849 L-Glutamine + 0.254849 L-Glutamate + 0.59329 Glycine + 0.208303 GTP + 47.0666 H2O + 0.0917461 L-Histidine + 0.281354 L-Isoleucine + 0.189029 Potassium + 0.436303 L-Leucine + 0.332324 L-Lysine + 0.148832 L-Methionine + 0.00840103 Magnesium + 0.000215957 5,10-Methylenetetrahydrofolate + 0.000669178 Mn2+ + 9.68419e-05 Menaquinol 8 + 0.00177318 NAD+ + 0.000432883 NADP+ + 0.179414 L-Phenylalanine + 0.214074 L-Proline + 0.000215957 Pyridoxal 5'-phosphate + 0.000215957 Riboflavin + 0.208977 L-Serine + 0.004201 Sulfate + 0.000215957 5,6,7,8-Tetrahydrofolate + 0.000215957 Thiamine diphosphate + 0.245675 L-Threonine + 0.0550478 L-Tryptophan + 0.133541 L-Tyrosine + 0.0968419 Undecaprenyl-diphospho-N-acetylmuramoyl-(N-acetylglucosamine)-L-ala-D-glu-meso-2,6-diaminopimeloyl-D-ala-D-ala + 0.139553 UTP + 0.409798 L-Valine + 0.000330231 Zinc → 52.2462 ADP + 52.2462 H+ + 52.242 Phosphate + 0.749462 Diphosphate  (cytosol)

8. 2-hydroxyhepta-2,4-diene-1,7-dioate isomerase
   2-Hydroxyhepta-2-4-dienedioate ⇌ 2-Oxohept-3-ene-1,7-dioate  (cytosol)

9. Acetohydroxy acid isomeroreductase, EC 1.1.1.86
   (S)-2-Acetolactate + H+ + NADPH → (R)-2,3-Dihydroxy-3-methylbutanoate + NADP+  (cytosol)
   Genes: WP_046751340.1

10. 3-ketoacyl-CoA thiolase, EC 2.3.1.9
   3-Oxohexanoyl-CoA + CoA → Acetyl-CoA + Butanoyl-CoA  (cytosol)
   Genes: WP_046750570.1 or ABQF28_RS05055

11. 3-ketoacyl-CoA thiolase, EC 2.3.1.9
   3-Oxooctanoyl-CoA + CoA → Acetyl-CoA + Hexanoyl-CoA (n-C6:0CoA)  (cytosol)
   Genes: WP_046750570.1 or ABQF28_RS05055

12. 3-ketoacyl-CoA thiolase, EC 2.3.1.9
   3-Oxodecanoyl-CoA + CoA → Acetyl-CoA + Octanoyl-CoA (n-C8:0CoA)  (cytosol)
   Genes: WP_046750570.1 or ABQF28_RS05055

13. 3-ketoacyl-CoA thiolase, EC 2.3.1.9
   3-Oxododecanoyl-CoA + CoA → Acetyl-CoA + Decanoyl-CoA (n-C10:0CoA)  (cytosol)
   Genes: WP_046750570.1 or ABQF28_RS05055

14. 3-ketoacyl-CoA thiolase, EC 2.3.1.9
   3-Oxotetradecanoyl-CoA + CoA → Acetyl-CoA + Dodecanoyl-CoA (n-C12:0CoA)  (cytosol)
   Genes: WP_046750570.1 or ABQF28_RS05055

15. 3-ketoacyl-CoA thiolase, EC 2.3.1.9
   3-Oxohexadecanoyl-CoA + CoA → Acetyl-CoA + Tetradecanoyl-CoA (n-C14:0CoA)  (cytosol)
   Genes: WP_046750570.1 or ABQF28_RS05055

16. OP4ENH3, EC 4.2.1.80
   H2O + 2-Oxopent-4-enoate → 4-Hydroxy-2-oxopentanoate  (cytosol)
   Genes: ABQF28_RS15085

17. Phosphoglycerate mutase, EC 5.4.2.12
   3-Phospho-D-glycerate ⇌ D-Glycerate 2-phosphate  (cytosol)
   Genes: gpgP

18. PPGKr, EC 3.1.3.9
   D-Glucose 6-phosphate + H2O → D-Glucose + Phosphate  (cytosol)
   Genes: WP_046752357.1

19. Cystathionine g lyase
   H2O + L Cystathionine → 2-Oxobutanoate + L-Cysteine + Ammonium  (cytosol)
   Genes: WP_046751328.1

20. Cystathionine b lyase
   H2O + L Cystathionine → L-Homocysteine + Ammonium + Pyruvate  (cytosol)
   Genes: WP_046751328.1

21. Cystathionine b synthase
   L-Homocysteine + L-Serine → H2O + L Cystathionine  (cytosol)